Organism: Candidatus Nitrosotenuis cloacae. Proteins placed by automatic annotation (unreviewed entries).

Sub-pathway: sulfite from sulfate
Step 2 of 3: adenylyl-sulfate kinase (EC 2.7.1.25). Genes: SU86_006355 (A0A3G1B4S0)
  adenosine 5'-phosphosulfate + ATP = 3'-phosphoadenylyl sulfate + ADP + H(+) [RHEA:24152]

Pathway: hydrogen sulfide biosynthesis (sulfur metabolism) in Candidatus Nitrosotenuis cloacae.
